UDP-N-acetyl-alpha-D-glucosamine biosynthesis in Halarchaeum nitratireducens

Class: Nucleotide-sugar biosynthesis. Proteins placed by automatic annotation (unreviewed entries).

Sub-pathway: UDP-N-acetyl-alpha-D-glucosamine from N-acetyl-alpha-D-glucosamine 1-phosphate
Step 1 of 1: UDP-N-acetylglucosamine diphosphorylase (EC 2.7.7.23); glucosamine-1-phosphate N-acetyltransferase (EC 2.3.1.157). Genes: GCM10009021_16660 (A0A830GAQ7)
  N-acetyl-alpha-D-glucosamine 1-phosphate + UTP + H(+) = UDP-N-acetyl-alpha-D-glucosamine + diphosphate [RHEA:13509]
  alpha-D-glucosamine 1-phosphate + acetyl-CoA = N-acetyl-alpha-D-glucosamine 1-phosphate + CoA + H(+) [RHEA:13725]
